Haecon_GEMv07 (haecon-GEM): Androgen metabolism
Organism: Haemonchus contortus
24 reactions and 12 genes.

1. MAR01960
   17alpha-hydroxypregnenolone + NADPH + O2 ⇌ acetate + dehydroepiandrosterone + H2O + NADP+  (endoplasmic reticulum)
   Genes: V3C99_000842
   Evidence: PMID 7578007, 10049998

2. testosterone:NADP+ 17-oxidoreductase
   4-androstene-3,17-dione + H+ + NADPH → NADP+ + testosterone  (cytosol)
   Genes: V3C99_000626 or V3C99_001435 or V3C99_015840 or V3C99_016856 or V3C99_019223
   Evidence: PMID 2197970, 8547185, 8075637, 9536209, 10049998

3. dihydrotestosterone:NADP+ delta4-oxidoreductase
   H+ + NADPH + testosterone → 5-alpha-dihydrotestosterone + NADP+  (cytosol)
   Genes: V3C99_003103 or V3C99_016023
   Evidence: PMID 2339109, 1944596, 9208814, 17986282, 9536209

4. 3beta-Hydroxysteroid:NADP+ oxidoreductase
   5-alpha-dihydrotestosterone + H+ + NADPH ⇌ 5alpha-androstane-3alpha,17beta-diol + NADP+  (cytosol)
   Genes: V3C99_000626
   Evidence: PMID 11134149, 10487690

5. MAR02025
   5-alpha-dihydrotestosterone + H+ + sulfate ⇌ 5alpha-dihydrotestosterone-sulfate + H2O  (cytosol)
   Genes: V3C99_011419 or V3C99_014604 or V3C99_014609
   Evidence: PMID 11886493

6. testosterone:NADP+ 17-oxidoreductase
   4-androstene-3,17-dione + H+ + NADPH → NADP+ + testosterone  (endoplasmic reticulum)
   Genes: V3C99_000626 or V3C99_001435 or V3C99_015840 or V3C99_016856 or V3C99_019223
   Evidence: PMID 10049998

7. dihydrotestosterone:NADP+ delta4-oxidoreductase
   H+ + NADPH + testosterone → 5-alpha-dihydrotestosterone + NADP+  (endoplasmic reticulum)
   Genes: V3C99_003103 or V3C99_016023
   Evidence: PMID 2339109, 1944596, 9208814, 17986282, 9536209

8. Steryl-Sulfatase
   5-alpha-dihydrotestosterone + H+ + sulfate ⇌ H2O + 5alpha-dihydrotestosterone-sulfate  (endoplasmic reticulum)
   Genes: V3C99_011419 or V3C99_014604 or V3C99_014609
   Evidence: PMID 11886493

9. 5alpha-androstane-3,17-dione:NADP+ delta4-oxidoreductase
   4-androstene-3,17-dione + H+ + NADPH ⇌ 5alpha-androstane-3,17-dione + NADP+  (cytosol)
   Genes: V3C99_000626

10. Androsterone:NAD+ oxidoreductase
   5alpha-androstane-3,17-dione + H+ + NADH → androsterone + NAD+  (cytosol)
   Genes: V3C99_000626

11. MAR02020
   androsterone sulfate + H2O ⇌ androsterone + H+ + sulfate  (cytosol)
   Genes: V3C99_011419 or V3C99_014604 or V3C99_014609
   Evidence: PMID 2969800

12. Androsterone:NADP+ oxidoreductase
   5alpha-androstane-3,17-dione + H+ + NADPH → androsterone + NADP+  (cytosol)
   Genes: V3C99_000626

13. 5alpha-androstane-3,17-dione:NADP+ delta4-oxidoreductase
   4-androstene-3,17-dione + H+ + NADPH ⇌ 5alpha-androstane-3,17-dione + NADP+  (endoplasmic reticulum)
   Genes: V3C99_003103 or V3C99_016023

14. Androsterone:NAD+ oxidoreductase
   5alpha-androstane-3,17-dione + H+ + NADH → androsterone + NAD+  (endoplasmic reticulum)
   Genes: V3C99_000626

15. Steryl-Sulfatase
   androsterone + H+ + sulfate ⇌ H2O + androsterone sulfate  (endoplasmic reticulum)
   Genes: V3C99_011419 or V3C99_014604 or V3C99_014609
   Evidence: PMID 2969800

16. Androsterone:NADP+ oxidoreductase
   5alpha-androstane-3,17-dione + H+ + NADPH → androsterone + NADP+  (endoplasmic reticulum)
   Genes: V3C99_000626

17. Steryl-Sulfatase
   H+ + sulfate + 5-alpha-dihydrotestosterone ⇌ H2O + 5alpha-dihydrotestosterone-sulfate  (lysosome)
   Genes: V3C99_011419 or V3C99_014604 or V3C99_014609
   Evidence: PMID 11886493

18. Steryl-Sulfatase
   H+ + sulfate + androsterone ⇌ H2O + androsterone sulfate  (lysosome)
   Genes: V3C99_011419 or V3C99_014604 or V3C99_014609
   Evidence: PMID 2969800

19. 3'-phosphoadenylyl-sulfate:pregnenolone sulfotransferase
   PAPS + pregnenolone → H+ + PAP + pregnenolone sulfate  (cytosol)
   Genes: V3C99_016452

20. Pregnenolone-sulfate sulfohydrolase
   H2O + pregnenolone sulfate → H+ + pregnenolone + sulfate  (cytosol)
   Genes: V3C99_011419 or V3C99_014604 or V3C99_014609
   Evidence: PMID 10049998, 1606923

21. MAR01959
   17alpha-hydroxypregnenolone + NADPH + O2 → acetate + dehydroepiandrosterone + H2O + NADP+  (cytosol)
   Genes: V3C99_000842
   Evidence: PMID 7578007, 10049998

22. 3'-phosphoadenylylsulfate:alcohol sulfotransferase
   dehydroepiandrosterone + PAPS → dehydroepiandrosterone sulfate + H+ + PAP  (cytosol)
   Genes: V3C99_016452
   Evidence: PMID 7589785, 10049998

23. MAR01962
   17alpha-hydroxypregnenolone + PAPS → 17alpha-hydroxypregnenolone sulfate + H+ + PAP  (cytosol)
   Genes: V3C99_016452
   Evidence: PMID 1606923, 10049998

24. MAR01963
   17alpha-hydroxypregnenolone sulfate + H2O → 17alpha-hydroxypregnenolone + H+ + sulfate  (cytosol)
   Genes: V3C99_011419 or V3C99_014604 or V3C99_014609
   Evidence: PMID 1606923, 10049998

Genes: V3C99_016452, V3C99_011419, V3C99_014604, V3C99_014609, V3C99_000842, V3C99_000626, V3C99_001435, V3C99_015840, V3C99_016856, V3C99_019223, V3C99_003103, V3C99_016023